A KEGG organism pathway
Organism: Paremcibacter congregatus (Prokaryotes > Bacteria > Alphaproteobacteria > Paremcibacter)
Genes are placed on KEGG's reference pathway by orthology. The organism may not use every step.

[Genes]
  FIV45_04370: D-alanine--D-alanine ligase [K01921; EC 6.3.2.4]
  alr (FIV45_07065): alanine racemase [K01775; EC 5.1.1.1]
  FIV45_04340: UDP-N-acetylmuramoylalanyl-D-glutamyl-2,6-diaminopimelate--D-alanyl-D-alanine ligase [K01929; EC 6.3.2.10]
  FIV45_04345: phospho-N-acetylmuramoyl-pentapeptide-transferase [K01000; EC 2.7.8.13]
  murG (FIV45_04355): undecaprenyldiphospho-muramoylpentapeptide beta-N-acetylglucosaminyltransferase [K02563; EC 2.4.1.227]

The pathway described above: Vancomycin resistance - Paremcibacter congregatus
KEGG pathway ecog01502
Class: Human Diseases > Drug resistance: antimicrobial
